# Chromatin organisation > post-translational histone modification > histone arginine methylation > TDRD3-TOP3B methyl-arginine reader complex

Organism: Sequoiadendron giganteum
Source: MapMan bin assignment (PLAZA 5.0)

Chromatin organisation > post-translational histone modification > histone arginine methylation > TDRD3-TOP3B methyl-arginine reader complex > reader component TDRD3 (1):
SEGI_05783

Chromatin organisation > post-translational histone modification > histone arginine methylation > TDRD3-TOP3B methyl-arginine reader complex > topoisomerase component TOP3b (1):
SEGI_13382

Identifier: 12.3.4.3
Parent bin: Chromatin organisation > post-translational histone modification > histone arginine methylation
Child terms with annotated genes: Chromatin organisation > post-translational histone modification > histone arginine methylation > TDRD3-TOP3B methyl-arginine reader complex > reader component TDRD3 (1); Chromatin organisation > post-translational histone modification > histone arginine methylation > TDRD3-TOP3B methyl-arginine reader complex > topoisomerase component TOP3b (1)
